S-adenosylmethioninamine biosynthesis in Flammeovirga agarivorans

Class: Amine and polyamine biosynthesis. Proteins placed by automatic annotation (unreviewed entries).

Sub-pathway: S-adenosylmethioninamine from S-adenosyl-L-methionine
Step 1 of 1: adenosylmethionine decarboxylase (EC 4.1.1.50). Genes: speD (HGP29_23410, A0A7X8XYF0)
  S-adenosyl-L-methionine + H(+) = S-adenosyl 3-(methylsulfanyl)propylamine + CO2 [RHEA:15981]
